Pathway: Terpenoid backbone biosynthesis - Globicatella sanguinis
KEGG pathway gsg00900
Organism: Globicatella sanguinis (Prokaryotes > Bacteria > Bacilli > Globicatella)
The steps and any description are KEGG's general ones. This genome's genes are matched to them by orthology.
Only part of this genome's gene assignments is listed here.
Class: Metabolism > Metabolism of terpenoids and polyketides

## C10-C20 isoprenoid biosynthesis, bacteria (module M00364, complete in this genome)
Step 1: Dimethylallyl diphosphate + Isopentenyl diphosphate => Geranyl diphosphate. Dimethylallyl diphosphate + Isopentenyl diphosphate <=> Diphosphate + Geranyl diphosphate (R01658, EC 2.5.1.1). Catalysed by geranylgeranyl diphosphate synthase, type II: CYJ72_004155.
Step 2: Geranyl diphosphate + Isopentenyl diphosphate => trans,trans-Farnesyl diphosphate. Geranyl diphosphate + Isopentenyl diphosphate <=> Diphosphate + trans,trans-Farnesyl diphosphate (R02003, EC 2.5.1.10). Catalysed by geranylgeranyl diphosphate synthase, type II: CYJ72_004155.
Step 3: trans,trans-Farnesyl diphosphate + Isopentenyl diphosphate => Geranylgeranyl diphosphate. trans,trans-Farnesyl diphosphate + Isopentenyl diphosphate <=> Diphosphate + Geranylgeranyl diphosphate (R02061, EC 2.5.1.29). Catalysed by geranylgeranyl diphosphate synthase, type II: CYJ72_004155.

## C5 isoprenoid biosynthesis, mevalonate pathway (module M00095, partly present)
Step 1: Acetyl-CoA <=> Acetoacetyl-CoA. 2 Acetyl-CoA <=> CoA + Acetoacetyl-CoA (R00238, EC 2.3.1.9). Catalysed by acetyl-CoA C-acetyltransferase: CYJ72_003755.
Step 2: Acetoacetyl-CoA + Acetyl-CoA => (S)-3-Hydroxy-3-methylglutaryl-CoA. Reaction R01978.
Step 3: (S)-3-Hydroxy-3-methylglutaryl-CoA => (R)-Mevalonate. Reaction R02082.
Step 4: (R)-Mevalonate => (R)-5-Phosphomevalonate. ATP + (R)-Mevalonate <=> ADP + (R)-5-Phosphomevalonate (R02245, EC 2.7.1.36). Catalysed by mevalonate kinase: mvk (CYJ72_003605).
Step 5: (R)-5-Phosphomevalonate => (R)-5-Diphosphomevalonate. ATP + (R)-5-Phosphomevalonate <=> ADP + (R)-5-Diphosphomevalonate (R03245, EC 2.7.4.2). Catalysed by phosphomevalonate kinase: CYJ72_003615.
Step 6: (R)-5-Diphosphomevalonate => Isopentenyl diphosphate. ATP + (R)-5-Diphosphomevalonate <=> ADP + Orthophosphate + Isopentenyl diphosphate + CO2 (R01121, EC 4.1.1.33). Catalysed by diphosphomevalonate decarboxylase: mvaD (CYJ72_003610).
Step 7: Isopentenyl diphosphate <=> Dimethylallyl diphosphate (R01123, EC 5.3.3.2). Catalysed by isopentenyl-diphosphate Delta-isomerase: fni (CYJ72_003620).

## Modules complete in this genome
  C10-C20 isoprenoid biosynthesis, bacteria (M00364)
